MapMan bin: RNA biosynthesis > transcriptional regulation > Homeobox  transcription factor superfamily > transcription factor (BEL)
Species: Lotus japonicus
Database: MapMan bin assignment (PLAZA 5.0)
Identifier: 15.5.3.5
Parent bin: RNA biosynthesis > transcriptional regulation > Homeobox  transcription factor superfamily

Genes assigned to this bin (16):
- Lj5g0011394
- Lj5g0017197
- Lj3g0017265
- Lj4g0018259
- LjContig00312_ERROPOS870357g0021416
- Lj3g0010650
- Lj4g0017369
- Lj3g0014843
- Lj1g0017549
- Lj3g0018792
- Lj3g0022578
- Lj5g0019551
- Lj2g0003874
- Lj1g0016675
- Lj1g0008977
- Lj1g0003058
